A KEGG organism pathway
Organism: Lacticaseibacillus zeae (Prokaryotes > Bacteria > Bacilli > Lacticaseibacillus)
Genes are placed on KEGG's reference pathway by orthology. The organism may not use every step.

Reactions:
* D-Fructose 6-phosphate <=> D-Mannose 6-phosphate. D-Mannose 6-phosphate <=> D-Fructose 6-phosphate (R00772, EC 5.3.1.8). Catalysed by mannose-6-phosphate isomerase: manA (KG087_01450).
* D-Fructose => D-Fructose 6-phosphate. ATP + D-Fructose <=> ADP + D-Fructose 6-phosphate (R00760, EC 2.7.1.4). Catalysed by fructokinase: KG087_01580.
* D-Fructose 6-phosphate => D-Fructose 1,6-bisphosphate. ATP + D-Fructose 6-phosphate <=> ADP + D-Fructose 1,6-bisphosphate (R00756, EC 2.7.1.11). Catalysed by 6-phosphofructokinase 1: pfkA (KG087_06550).
* D-Fructose 1,6-bisphosphate => D-Fructose 6-phosphate. D-Fructose 1,6-bisphosphate + H2O <=> D-Fructose 6-phosphate + Orthophosphate (R00762, EC 3.1.3.11). Catalysed by fructose-1,6-bisphosphatase III: KG087_09500.
* D-Fructose 1,6-bisphosphate <=> D-Glyceraldehyde 3-phosphate. D-Fructose 1,6-bisphosphate <=> Glycerone phosphate + D-Glyceraldehyde 3-phosphate (R01068, EC 4.1.2.13). Catalysed by fructose-bisphosphate aldolase, class II: KG087_00815, fba (KG087_02165).
* D-Glyceraldehyde 3-phosphate <=> Glycerone phosphate (R01015, EC 5.3.1.1). Catalysed by triosephosphate isomerase (TIM): tpiA (KG087_04565).
* D-Fructose 1-phosphate <=> Glycerone phosphate + D-Glyceraldehyde (R02568, EC 4.1.2.13). Catalysed by fructose-bisphosphate aldolase, class II: KG087_00815, fba.
* D-Fructose 1-phosphate => D-Fructose 1,6-bisphosphate. ATP + D-Fructose 1-phosphate <=> ADP + D-Fructose 1,6-bisphosphate (R13203, EC 2.7.1.56). Catalysed by 1-phosphofructokinase: pfkB (KG087_06480).
* D-Fructose => D-Fructose 1-phosphate. Protein N(pi)-phospho-L-histidine + D-Fructose <=> Protein histidine + D-Fructose 1-phosphate (R03232, EC 2.7.1.202). Catalysed by fructose PTS system EIIA component: KG087_13075; fructose PTS system EIIBC or EIIC component: KG087_01445, KG087_06475, KG087_13070.
* D-Mannose => D-Mannose 6-phosphate. Protein N(pi)-phospho-L-histidine + D-Mannose <=> Protein histidine + D-Mannose 6-phosphate (R02630, EC 2.7.1.191). Catalysed by mannose PTS system EIIA component: KG087_01490; mannose PTS system EIIAB component: KG087_13820, KG087_14155; mannose PTS system EIIC component: KG087_01480, KG087_13830, KG087_14150; mannose PTS system EIID component: KG087_01485, KG087_13825, KG087_14145.
* L-Rhamnose <=> L-Rhamnulose (R02437, EC 5.3.1.14). Catalysed by L-rhamnose isomerase: KG087_13465.
* L-Rhamnulose => L-Rhamnulose 1-phosphate. ATP + L-Rhamnulose <=> ADP + L-Rhamnulose 1-phosphate (R03014, EC 2.7.1.5). Catalysed by rhamnulokinase: KG087_13265, rhaB (KG087_13475).
* L-Rhamnulose 1-phosphate => (S)-Lactaldehyde + Glycerone phosphate. L-Rhamnulose 1-phosphate <=> Glycerone phosphate + (S)-Lactaldehyde (R02263, EC 4.1.2.19). Catalysed by rhamnulose-1-phosphate aldolase: rhaD (KG087_09245), rhaD (KG087_13460).
* D-Sorbitol <=> D-Fructose. D-Sorbitol + NAD+ <=> D-Fructose + NADH + H+ (R00875, EC 1.1.1.14). Catalysed by L-iditol 2-dehydrogenase: KG087_13765, KG087_13770.
* D-Sorbitol => Sorbitol 6-phosphate. Protein N(pi)-phospho-L-histidine + D-Sorbitol <=> Protein histidine + Sorbitol 6-phosphate (R05820, EC 2.7.1.198). Catalysed by glucitol/sorbitol PTS system EIIA component: KG087_01750, KG087_04285; glucitol/sorbitol PTS system EIIB component: KG087_01760; glucitol/sorbitol PTS system EIIC component: KG087_01755.
* Sorbitol 6-phosphate <=> D-Fructose 6-phosphate. Sorbitol 6-phosphate + NAD+ <=> D-Fructose 6-phosphate + NADH + H+ (R07133, EC 1.1.1.140). Catalysed by sorbitol-6-phosphate 2-dehydrogenase: KG087_01500.
* L-Fucose <=> L-Fuculose (R03163, EC 5.3.1.25, 5.3.1.3). Catalysed by L-fucose/D-arabinose isomerase: KG087_13270.
* L-Fuculose 1-phosphate => (S)-Lactaldehyde + Glycerone phosphate. L-Fuculose 1-phosphate <=> Glycerone phosphate + (S)-Lactaldehyde (R02262, EC 4.1.2.17). Catalysed by L-fuculose-phosphate aldolase: KG087_13250.
* alpha-L-Fucopyranose <=> beta-L-Fucopyranose (R10764, EC 5.1.3.29). Catalysed by L-fucose mutarotase: KG087_13255.
* D-Mannitol 1-phosphate <=> D-Fructose 6-phosphate. D-Mannitol 1-phosphate + NAD+ <=> D-Fructose 6-phosphate + NADH + H+ (R00758, EC 1.1.1.17). Catalysed by mannitol-1-phosphate 5-dehydrogenase: KG087_14400.
* Mannitol => D-Mannitol 1-phosphate. Protein N(pi)-phospho-L-histidine + Mannitol <=> Protein histidine + D-Mannitol 1-phosphate (R02704, EC 2.7.1.197). Catalysed by mannitol PTS system EIIA component: KG087_14405; mannitol PTS system EIICBA or EIICB component: KG087_14415.

Compounds on the reference map, across all species:
D-Fructose 6-phosphate; D-Fructose; GDP-mannose; Glycerone phosphate; D-Glyceraldehyde 3-phosphate; D-Mannose; (S)-Lactate; L-Sorbose; alpha-D-Glucose; D-Mannose 6-phosphate; GDP-L-fucose; D-Fructose 1,6-bisphosphate; Mannitol; (S)-Lactaldehyde; Mannan; L-Rhamnose; D-Glyceraldehyde; D-Mannose 1-phosphate; D-Mannitol 1-phosphate; beta-D-Fructose 2,6-bisphosphate; D-Sorbitol; L-Rhamnulose; GDP-D-mannuronate; L-Fucose; D-Fructose 1-phosphate; Sorbitol 6-phosphate; L-Fuculose 1-phosphate; L-Rhamnulose 1-phosphate; GDP-4-dehydro-6-deoxy-D-mannose; Fructan; D-Allose; L-Fuconate; L-Fuculose; (Alginate)n; L-Rhamnonate; L-Rhamnofuranose; 1,4-beta-D-Mannan; Sorbose 1-phosphate; D-Allose 6-phosphate; GDP-6-deoxy-D-talose; L-Fucose 1-phosphate; L-Rhamnono-1,4-lactone; GDP-6-deoxy-D-mannose; beta-D-Fructose 2-phosphate; 2-Dehydro-3-deoxy-L-fuconate; 2-Dehydro-3-deoxy-L-rhamnonate; (beta-D-Mannuronate)n; Oligouronide with 4-deoxy-alpha-L-erythro-hex-4-enopyranuronosyl group; ADP-mannose; 2-(alpha-D-Mannosyl)-3-phosphoglycerate; 2-O-(alpha-D-Mannosyl)-D-glycerate; L-Fucono-1,5-lactone; D-Allulose 6-phosphate; 2,4-Diketo-3-deoxy-L-fuconate; beta-L-Fucopyranose

Name of this pathway: Fructose and mannose metabolism - Lacticaseibacillus zeae
KEGG pathway lze00051
Class: Metabolism > Carbohydrate metabolism

Related pathways:
* Glycolysis / Gluconeogenesis; Galactose metabolism; Ascorbate and aldarate metabolism; Amino sugar and nucleotide sugar metabolism; Pyruvate metabolism
